# Protein biosynthesis > organelle machinery > plastidial ribosome > small ribosomal subunit proteome > component psRPS21 or mtRPS21

Organism: Davidia involucrata
Source: MapMan bin assignment (PLAZA 5.0)

Genes assigned to this bin (2):
- Dinv33347
- Dinv38468

Identifier: 17.7.2.2.21
Parent bin: Protein biosynthesis > organelle machinery > plastidial ribosome > small ribosomal subunit proteome
